Organism: Paludisphaera borealis PX4, genome GCF_001956985.1 (Planctomycetota); 4 of 8 orthologous groups of one pathway present.

- PlsC, 1-acyl-sn-glycerol-3-phosphate acyltransferase (COG0204; EC 2.3.1.51): BSF38_RS06190 (WP_076343980.1, 265 aa), BSF38_RS10870 (WP_083712868.1, 244 aa), BSF38_RS25765 (WP_076349925.1, 271 aa)
- CdsA, CDP-diglyceride synthetase (COG0575; EC 2.7.7.41): BSF38_RS07500 (WP_076344414.1, 303 aa)
- Cls, Phosphatidylserine/phosphatidylglycerophosphate/cardiolipin synthase (COG1502; EC 2.7.8.8): BSF38_RS10435 (WP_083712857.1, 478 aa)
- PgsA, Phosphatidylglycerophosphate synthase (COG0558; EC 2.7.8.5): BSF38_RS04960 (WP_237170741.1, 204 aa), BSF38_RS22360 (WP_076349350.1, 346 aa)
Not found in this genome: PlsB (COG2937), Psd (COG0688), PgpA (COG1267), PgpB (COG0671)

Pathway or system: Phospholipid biosynthesis.
